# Glycosphingolipid biosynthesis - globo and isoglobo series - Tachyglossus aculeatus (Australian echidna)
KEGG pathway tacu00603
Organism: Tachyglossus aculeatus (Australian echidna) (Eukaryotes > Animals > Mammals > Monotremata)
Projected from a reference pathway through KEGG orthologs, so not all of it need apply to this organism.
Only part of this genome's gene assignments is listed here.
Class: Metabolism > Glycan biosynthesis and metabolism

## Glycosphingolipid biosynthesis, globo-series, LacCer => Gb4Cer (module M00068, complete in this genome)
(1) Lactosylceramide => Globotriaosylceramide. UDP-D-galactose + Lactosylceramide <=> UDP + Globotriaosylceramide (R05960, EC 2.4.1.228). Catalysed by lactosylceramide 4-alpha-galactosyltransferase: A4GALT (119937116).
(2) Globotriaosylceramide => Globoside. UDP-N-acetyl-D-galactosamine + Globotriaosylceramide <=> UDP + Globoside (R05962, EC 2.4.1.79). Catalysed by galactosylgalactosylglucosylceramide beta-D-acetylgalactosaminyltransferase: B3GALNT1 (119926691).

## Further reactions
iGb3-Cer => iGb4-Cer. UDP-N-acetyl-D-galactosamine + iGb3-Cer <=> UDP + iGb4-Cer (R11321, EC 2.4.1.79). Catalysed by galactosylgalactosylglucosylceramide beta-D-acetylgalactosaminyltransferase: B3GALNT1.
Globotriaosylceramide => Lactosylceramide. H2O + Globotriaosylceramide <=> D-Galactose + Lactosylceramide (R05961, EC 3.2.1.22). Catalysed by alpha-galactosidase: GLA (119929610).
Globoside => Globotriaosylceramide. H2O + Globoside <=> N-Acetyl-D-galactosamine + Globotriaosylceramide (R05963, EC 3.2.1.52). Catalysed by hexosaminidase: HEXA (119928268), HEXB (119944543).
Globoside => Galactosylgloboside. UDP-D-galactose + Globoside <=> UDP + Galactosylgloboside (R05964, EC 2.4.1.-). Catalysed by beta-1,3-galactosyltransferase 5: B3GALT5 (119940209).
(Gal)4 (GalNAc)1 (Glc)1 (GlcNAc)1 (Cer)1 => (Gal)4 (GalNAc)1 (Glc)1 (GlcNAc)1 (LFuc)1 (Cer)1. GDP-L-fucose + G00103 <=> GDP + G00104 (R05904, EC 2.4.1.152). Catalysed by 4-galactosyl-N-acetylglucosaminide 3-alpha-L-fucosyltransferase: FUT9 (119940803).
Galactosylgloboside => Monosialylgalactosylgloboside. CMP-N-acetylneuraminate + Galactosylgloboside <=> CMP + Monosialylgalactosylgloboside (R05967, EC 2.4.3.2). Catalysed by beta-galactoside alpha-2,3-sialyltransferase (sialyltransferase 4A): ST3GAL1 (119940324); beta-galactoside alpha-2,3-sialyltransferase (sialyltransferase 4B): ST3GAL2 (119934064).
Monosialylgalactosylgloboside => V3(NeuAc)2-Gb5Cer. Monosialylgalactosylgloboside + CMP-N-acetylneuraminate <=> V3(NeuAc)2-Gb5Cer + CMP (R13175, EC 2.4.3.8). Catalysed by alpha-N-acetylneuraminate alpha-2,8-sialyltransferase (sialyltransferase 8A): ST8SIA1 (119944106).
Globo-H => Globo-A. Globo-H + UDP-N-acetyl-D-galactosamine <=> Globo-A + UDP (R13171, EC 2.4.1.40). Catalysed by histo-blood group ABO system transferase: 119927329.
Globo-H => Globo-B. Globo-H + UDP-D-galactose <=> Globo-B + UDP (R13172, EC 2.4.1.37). Catalysed by histo-blood group ABO system transferase: 119927329.
Forssman antigen => Globoside. H2O + Forssman antigen <=> N-Acetyl-D-galactosamine + Globoside (R05966, EC 3.2.1.49). Catalysed by alpha-N-acetylgalactosaminidase: NAGA (119936895).
Globoside => IV4-alpha-Gal-Gb4Cer. UDP-D-galactose + Globoside <=> UDP + IV4-alpha-Gal-Gb4Cer (R11376, EC 2.4.1.228). Catalysed by lactosylceramide 4-alpha-galactosyltransferase: A4GALT.
IV4-alpha-Gal-Gb4Cer => NORint. UDP-N-acetyl-D-galactosamine + IV4-alpha-Gal-Gb4Cer <=> UDP + NORint (R11379, EC 2.4.1.79). Catalysed by galactosylgalactosylglucosylceramide beta-D-acetylgalactosaminyltransferase: B3GALNT1.
NORint => NOR2 antigen. UDP-D-galactose + NORint <=> UDP + NOR2 antigen (R11377, EC 2.4.1.228). Catalysed by lactosylceramide 4-alpha-galactosyltransferase: A4GALT.

## Modules complete in this genome
Glycosphingolipid biosynthesis, globo-series, LacCer => Gb4Cer (M00068)
